Pathway: RNA degradation - Pseudomonas cannabina pv. alisalensis
KEGG pathway pcab03018
Organism: Pseudomonas cannabina pv. alisalensis (Prokaryotes > Bacteria > other Gammaproteobacteria > Pseudomonas)
Derived from the reference map by orthology, which does not show that the pathway is active here.
Class: Genetic Information Processing > Folding, sorting and degradation

The correct processing, quality control and turnover of cellular RNA molecules are critical to many aspects in the expression of genetic information. In eukaryotes, two major pathways of mRNA decay exist and both pathways are initiated by poly(A) shortening of the mRNA. In the 5' to 3' pathway, this is followed by decapping which then permits the 5' to 3' exonucleolytic degradation of transcripts. In the 3' to 5' pathway, the exosome, a large multisubunit complex, plays a key role. The exosome exists in archaeal cells, too. In bacteria, endoribonuclease E, a key enzyme involved in RNA decay and processing, organizes a protein complex called degradosome. RNase E or R interacts with the phosphate-dependent exoribonuclease polynucleotide phosphorylase, DEAD-box helicases, and additional factors in the RNA-degrading complex.

Genes:
- JGS08_24865: RNA pyrophosphohydrolase [K08311; EC 3.6.1.-]
- rne (JGS08_08950): ribonuclease E [K08300; EC 3.1.26.12]
- rhlB (JGS08_19475): ATP-dependent RNA helicase RhlB [K03732; EC 5.6.2.7]
- eno (JGS08_07725): phosphopyruvate hydratase [K01689; EC 4.2.1.11]
- pnp (JGS08_21850): polyribonucleotide nucleotidyltransferase [K00962; EC 2.7.7.8]
- JGS08_01525: DEAD/DEAH box helicase [K11927; EC 5.6.2.7]
- JGS08_03420: DEAD/DEAH box helicase [K11927; EC 5.6.2.7]
- rnr (JGS08_23575): ribonuclease R [K12573; EC 3.1.13.1]
- JGS08_06665: DEAD/DEAH box helicase [K05592; EC 5.6.2.7]
- recQ (JGS08_06020): DNA helicase RecQ [K03654; EC 5.6.2.4]
- JGS08_25850: RecQ family ATP-dependent DNA helicase [K03654; EC 5.6.2.4]
- rho (JGS08_00875): transcription termination factor Rho [K03628]
- dnaK (JGS08_21955): molecular chaperone DnaK [K04043]
- groL (JGS08_21355): chaperonin GroEL [K04077; EC 5.6.1.7]
- hfq (JGS08_23620): RNA chaperone Hfq [K03666]
- ppk1 (JGS08_00835): polyphosphate kinase 1 [K00937; EC 2.7.4.1]
- JGS08_04410: polynucleotide adenylyltransferase PcnB [K00970; EC 2.7.7.19]
